L-histidine biosynthesis in Spirosoma montaniterrae

Class: Amino-acid biosynthesis. Proteins placed by automatic annotation (unreviewed entries).

Sub-pathway: L-histidine from 5-phospho-alpha-D-ribose 1-diphosphate
Step 1 of 9: ATP phosphoribosyltransferase (EC 2.4.2.17). Genes: hisG (AWR27_04515, A0A1P9WTE8)
  1-(5-phospho-beta-D-ribosyl)-ATP + diphosphate = 5-phospho-alpha-D-ribose 1-diphosphate + ATP [RHEA:18473]
Step 3 of 9: phosphoribosyl-AMP cyclohydrolase (EC 3.5.4.19); phosphoribosyl-ATP diphosphatase (EC 3.6.1.31). Genes: hisI (AWR27_20515, A0A1P9X1H1)
  1-(5-phospho-beta-D-ribosyl)-5'-AMP + H2O = 1-(5-phospho-beta-D-ribosyl)-5-[(5-phospho-beta-D-ribosylamino)methylideneamino]imidazole-4-carboxamide [RHEA:20049]
  1-(5-phospho-beta-D-ribosyl)-ATP + H2O = 1-(5-phospho-beta-D-ribosyl)-5'-AMP + diphosphate + H(+) [RHEA:22828]
Step 4 of 9: 1-(5-phosphoribosyl)-5-[(5-phosphoribosylamino)methylideneamino]imidazole-4-carboxamide isomerase (EC 5.3.1.16). Genes: hisA (AWR27_20085, A0A1P9X1B1)
  1-(5-phospho-beta-D-ribosyl)-5-[(5-phospho-beta-D-ribosylamino)methylideneamino]imidazole-4-carboxamide = 5-[(5-phospho-1-deoxy-D-ribulos-1-ylimino)methylamino]-1-(5-phospho-beta-D-ribosyl)imidazole-4-carboxamide [RHEA:15469]
Step 5 of 9: imidazole glycerol-phosphate synthase (EC 4.3.2.10). Genes: hisF (AWR27_20080, A0A1P9X1D3)
  5-[(5-phospho-1-deoxy-D-ribulos-1-ylimino)methylamino]-1-(5-phospho-beta-D-ribosyl)imidazole-4-carboxamide + L-glutamine = D-erythro-1-(imidazol-4-yl)glycerol 3-phosphate + 5-amino-1-(5-phospho-beta-D-ribosyl)imidazole-4-carboxamide + L-glutamate + H(+) [RHEA:24793]
Step 5 of 9: imidazole glycerol-phosphate synthase (EC 4.3.2.10); glutaminase (EC 3.5.1.2). Genes: hisH (AWR27_20090, A0A1P9X1F3)
  5-[(5-phospho-1-deoxy-D-ribulos-1-ylimino)methylamino]-1-(5-phospho-beta-D-ribosyl)imidazole-4-carboxamide + L-glutamine = D-erythro-1-(imidazol-4-yl)glycerol 3-phosphate + 5-amino-1-(5-phospho-beta-D-ribosyl)imidazole-4-carboxamide + L-glutamate + H(+) [RHEA:24793]
  L-glutamine + H2O = L-glutamate + NH4(+) [RHEA:15889]
Step 6 of 9: imidazoleglycerol-phosphate dehydratase (EC 4.2.1.19); histidinol-phosphatase (EC 3.1.3.15). Genes: hisB (AWR27_13725, A0A1P9WY54)
  D-erythro-1-(imidazol-4-yl)glycerol 3-phosphate = 3-(imidazol-4-yl)-2-oxopropyl phosphate + H2O [RHEA:11040]
  L-histidinol phosphate + H2O = L-histidinol + phosphate [RHEA:14465]
Step 7 of 9: histidinol-phosphate transaminase (EC 2.6.1.9). Genes: hisC (AWR27_04490, A0A1P9WTE9)
  L-histidinol phosphate + 2-oxoglutarate = 3-(imidazol-4-yl)-2-oxopropyl phosphate + L-glutamate [RHEA:23744]
Step 9 of 9: histidinol dehydrogenase (EC 1.1.1.23). Genes: hisD (AWR27_04510, A0A1P9WTI8)
  L-histidinol + 2 NAD(+) + H2O = L-histidine + 2 NADH + 3 H(+) [RHEA:20641]
